A KEGG organism pathway
Organism: Bartonella apis (Prokaryotes > Bacteria > Alphaproteobacteria > Bartonella)
Projected from a reference pathway through KEGG orthologs, so not all of it need apply to this organism.

## Reaction sequence 1
Step 1: Phosphoenolpyruvate + D-Erythrose 4-phosphate => 2-Dehydro-3-deoxy-D-arabino-heptonate 7-phosphate. Phosphoenolpyruvate + D-Erythrose 4-phosphate + H2O <=> 2-Dehydro-3-deoxy-D-arabino-heptonate 7-phosphate + Orthophosphate (R01826, EC 2.5.1.54). Catalysed by 3-deoxy-7-phosphoheptulonate synthase: BBC0122_010960.
Step 2: 2-Dehydro-3-deoxy-D-arabino-heptonate 7-phosphate => 3-Dehydroquinate. 2-Dehydro-3-deoxy-D-arabino-heptonate 7-phosphate <=> 3-Dehydroquinate + Orthophosphate (R03083, EC 4.2.3.4). Catalysed by 3-dehydroquinate synthase: BBC0122_000430.
Step 3: 3-Dehydroquinate <=> 3-Dehydroshikimate. 3-Dehydroquinate <=> 3-Dehydroshikimate + H2O (R03084, EC 4.2.1.10). Catalysed by 3-dehydroquinate dehydratase II: BBC0122_002750.
Step 4: 3-Dehydroshikimate <=> Shikimate. Shikimate + NADP+ <=> 3-Dehydroshikimate + NADPH + H+ (R02413, EC 1.1.1.25). Catalysed by shikimate dehydrogenase: BBC0122_000030.
Step 5: Shikimate => Shikimate 3-phosphate. ATP + Shikimate <=> ADP + Shikimate 3-phosphate (R02412, EC 2.7.1.71). Catalysed by shikimate kinase: BBC0122_000420.
Step 6: Shikimate 3-phosphate <=> 5-O-(1-Carboxyvinyl)-3-phosphoshikimate. Phosphoenolpyruvate + Shikimate 3-phosphate <=> Orthophosphate + 5-O-(1-Carboxyvinyl)-3-phosphoshikimate (R03460, EC 2.5.1.19). Catalysed by 3-phosphoshikimate 1-carboxyvinyltransferase: BBC0122_002460.
Step 7: 5-O-(1-Carboxyvinyl)-3-phosphoshikimate => Chorismate. 5-O-(1-Carboxyvinyl)-3-phosphoshikimate <=> Chorismate + Orthophosphate (R01714, EC 4.2.3.5). Catalysed by chorismate synthase: BBC0122_007050.

## Reaction sequence 2
Step 1: Chorismate => Anthranilate. Chorismate + Ammonia <=> Anthranilate + Pyruvate + H2O (R00985, EC 4.1.3.27). Catalysed by anthranilate synthase: BBC0122_016710. Alternatively: Chorismate + L-Glutamine <=> Anthranilate + Pyruvate + L-Glutamate (R00986, EC 4.1.3.27). Catalysed by anthranilate synthase: BBC0122_016710.
Step 2: Anthranilate <=> N-(5-Phospho-D-ribosyl)anthranilate. N-(5-Phospho-D-ribosyl)anthranilate + Diphosphate <=> Anthranilate + 5-Phospho-alpha-D-ribose 1-diphosphate (R01073, EC 2.4.2.18). Catalysed by anthranilate phosphoribosyltransferase: BBC0122_009180.
Step 3: N-(5-Phospho-D-ribosyl)anthranilate <=> 1-(2-Carboxyphenylamino)-1-deoxy-D-ribulose 5-phosphate (R03509, EC 5.3.1.24). Catalysed by phosphoribosylanthranilate isomerase: BBC0122_001980.
Step 4: 1-(2-Carboxyphenylamino)-1-deoxy-D-ribulose 5-phosphate <=> Indoleglycerol phosphate. 1-(2-Carboxyphenylamino)-1-deoxy-D-ribulose 5-phosphate <=> Indoleglycerol phosphate + CO2 + H2O (R03508, EC 4.1.1.48). Catalysed by indole-3-glycerol phosphate synthase: BBC0122_009170.
Step 5: Indoleglycerol phosphate <=> L-Tryptophan. L-Serine + Indoleglycerol phosphate <=> L-Tryptophan + D-Glyceraldehyde 3-phosphate + H2O (R02722, EC 4.2.1.20). Catalysed by tryptophan synthase alpha chain: BBC0122_001960; tryptophan synthase beta chain: BBC0122_001970.

## Reaction sequence 3
Step 1: Chorismate <=> Prephenate (R01715, EC 5.4.99.5). Catalysed by chorismate mutase: BBC0122_023780.
Step 2: Prephenate => Phenylpyruvate. Prephenate <=> Phenylpyruvate + H2O + CO2 (R01373, EC 4.2.1.51, 4.2.1.91). Catalysed by cyclohexadienyl dehydratase: BBC0122_001050; prephenate dehydratase: BBC0122_003140.
Step 3: Phenylpyruvate <=> L-Phenylalanine. L-Phenylalanine + 2-Oxoglutarate <=> Phenylpyruvate + L-Glutamate (R00694, EC 2.6.1.1, 2.6.1.9). Catalysed by aspartate aminotransferase: BBC0122_016190; histidinol-phosphate aminotransferase: BBC0122_007890, BBC0122_024360.

## Further reactions
* Prephenate <=> 3-(4-Hydroxyphenyl)pyruvate. Prephenate + NAD+ <=> 3-(4-Hydroxyphenyl)pyruvate + CO2 + NADH + H+ (R01728, EC 1.3.1.12). Catalysed by cyclohexadieny/prephenate dehydrogenase: BBC0122_024370.
* 3-(4-Hydroxyphenyl)pyruvate <=> L-Tyrosine. L-Tyrosine + 2-Oxoglutarate <=> 3-(4-Hydroxyphenyl)pyruvate + L-Glutamate (R00734, EC 2.6.1.1, 2.6.1.9). Catalysed by aspartate aminotransferase: BBC0122_016190; histidinol-phosphate aminotransferase: BBC0122_007890, BBC0122_024360.
* L-Arogenate => L-Tyrosine. L-Arogenate + NAD+ <=> L-Tyrosine + CO2 + NADH + H+ (R00732, EC 1.3.1.43). Catalysed by cyclohexadieny/prephenate dehydrogenase: BBC0122_024370.
* L-Arogenate => L-Phenylalanine. L-Arogenate <=> L-Phenylalanine + H2O + CO2 (R00691, EC 4.2.1.51, 4.2.1.91). Catalysed by cyclohexadienyl dehydratase: BBC0122_001050; prephenate dehydratase: BBC0122_003140.
* Shikimate <=> 3-Dehydroshikimate. Shikimate + PQQ <=> 3-Dehydroshikimate + PQQH2 (R02415, EC 1.1.5.8). Catalysed by quinate dehydrogenase (quinone): BBC0122_003300, BBC0122_014360.
* Indoleglycerol phosphate <=> Indole. Indoleglycerol phosphate <=> Indole + D-Glyceraldehyde 3-phosphate (R02340, EC 4.2.1.20). Catalysed by tryptophan synthase alpha chain: BBC0122_001960; tryptophan synthase beta chain: BBC0122_001970.
* Indole => L-Tryptophan. L-Serine + Indole <=> L-Tryptophan + H2O (R00674, EC 4.2.1.20). Catalysed by tryptophan synthase alpha chain: BBC0122_001960; tryptophan synthase beta chain: BBC0122_001970.
* Quinate <=> 3-Dehydroquinate. Quinate + PQQ <=> PQQH2 + 3-Dehydroquinate (R01873, EC 1.1.5.8). Catalysed by quinate dehydrogenase (quinone): BBC0122_003300, BBC0122_014360.

Name of this pathway: Phenylalanine, tyrosine and tryptophan biosynthesis - Bartonella apis
KEGG pathway bapi00400
Class: Metabolism > Amino acid metabolism

## Modules complete in this genome
* Shikimate pathway, phosphoenolpyruvate + erythrose-4P => chorismate (M00022)
* Tryptophan biosynthesis, chorismate => tryptophan (M00023)
